One subsystem of Prubens (Penicillium-GEMs), a genome-scale metabolic model of Penicillium rubens: 3 reactions and 1 gene.
The model file names no subsystems; reactions are grouped by the subsystem or pathway that their identifiers have in BiGG, VMH, KEGG or MetaCyc, so a group may be only a fragment of its pathway.

reaction | equation | compartment | EC | gene rule | PMID
no name ENZRXN1G-336 | malonyl-CoA + an arachidoyl-[acp] + H+ -> CO2 + CoA + a 3-oxo-behenoyl-[acp] | CCO-CYTOSOL | - | PCH_Pc21g10840 | -
no name ENZRXN-16075 | H+ + malonyl-CoA + a lignoceroyl-[acp] -> CoA + a 3-oxo-cerotoyl-[acp] + CO2 | CCO-CYTOSOL | - | PCH_Pc21g10840 | -
no name ENZRXN1G-332 | malonyl-CoA + H+ + a stearoyl-[acp] -> CO2 + CoA + a 3-oxo-arachidoyl-[acp] | CCO-CYTOSOL | - | PCH_Pc21g10840 | -

Subsystem: superpathway of mycolate biosynthesis